Pathway: Ribosome biogenesis in eukaryotes - Glycomyces sp. TRM65418
KEGG pathway gly03008
Organism: Glycomyces sp. TRM65418 (Prokaryotes > Bacteria > Actinomycetota > Glycomyces)
Projected from a reference pathway through KEGG orthologs, so not all of it need apply to this organism.
Class: Genetic Information Processing > Translation

Ribosomes are the cellular factories responsible for making proteins. In eukaryotes, ribosome biogenesis involves the production and correct assembly of four rRNAs and about 80 ribosomal proteins. It requires hundreds of factors not present in the mature particle. In the absence of these proteins, ribosome biogenesis is stalled and cell growth is terminated even under optimal growth conditions. The primary pre-rRNA transcript is assembled into the 90S pre-ribosome, which contains both 40S and 60S assembly factors. Within this complex, the pre-rRNA is cleaved. pre-60S ribosomes are subjected to several sequential processing steps in the nucleoplasm involving numerous assembly intermediates before it is exported to the cytoplasm and matured into the 60S ribosomal subunit. The pre-40S ribosome is matured to the small ribosomal subunit in the cytoplasm by cleavage.

## Genes
- rnc (K3N28_17855): ribonuclease III [K03685; EC 3.1.26.3]
- orn (K3N28_04980): oligoribonuclease [K13288; EC 3.1.-.-]
- K3N28_14630: RIO-like kinase [K07178; EC 2.7.11.1]
